One subsystem of AGORA2 Lactobacillus dextrinicus DSM 20335, a genome-scale metabolic model of Lactobacillus dextrinicus DSM 20335, version 2.01: 4 reactions and 3 genes.
Reactions are grouped by the subsystem they have in other AGORA2 strains.

1. hydroxymethylpyrimidine kinase (ATP), EC 2.7.1.49
   4-Amino-5-hydroxymethyl-2-methylpyrimidine + ATP -> 4-Amino-2-methyl-5-phosphomethylpyrimidine + ADP + H+  (cytoplasm)
   Genes: FC84_RS06900

2. phosphomethylpyrimidine kinase, EC 2.7.4.7
   4-Amino-2-methyl-5-phosphomethylpyrimidine + ATP -> 2-Methyl-4-amino-5-hydroxymethylpyrimidine diphosphate + ADP  (cytoplasm)
   Genes: FC84_RS06900

3. thiazole phosphate synthesis
   ATP + L-cysteine + 1-deoxy-D-xylulose 5-phosphate + L-tyrosine -> 4-Hydroxy-benzyl alcohol + 4-Methyl-5-(2-phosphoethyl)-thiazole + L-alanine + AMP + CO2 + H2O + H+ + Diphosphate  (cytoplasm)
   Genes: unknown gene and FC84_RS07940 and unknown genes

4. Thiamin Pyrophosphokinase (Ec 2.7.6.2)
   ATP + Thiamin -> AMP + H+ + Thiamine diphosphate  (cytoplasm)
   Genes: FC84_RS01750

Genes: FC84_RS06900, FC84_RS07940, FC84_RS01750

Subsystem: Thiamine metabolism